Pathway: Bacterial chemotaxis - Blautia producta DSM 935
KEGG pathway bcoc02030
Organism: Blautia producta DSM 935 (Prokaryotes > Bacteria > Clostridia > Blautia)
Projected from a reference pathway through KEGG orthologs, so not all of it need apply to this organism.
Class: Cellular Processes > Cell motility

[Interactions and regulation (reference wiring, genes placed by orthology)]
  Key: -> activation, -| inhibition, => induced expression, =| repressed expression, --- binding, -+- dissociation, ..> indirect effect, -/- lost interaction, ... state change.
  cheA -> rssB_3/cheY_1 (phosphorylation)
  rssB_3/cheY_1 -+- cheC
  cheC --- cheD
  cheD -> BLCOC_10460 [mcp]/BLCOC_27030 [mcp]
  BLCOC_10460 [mcp]/BLCOC_27030 [mcp] -> cheA
  cheR1 -> BLCOC_10460 [mcp]/BLCOC_27030 [mcp] (methylation, inhibition)
  D-Ribose -> alsB
  D-Galactose -> mglB_1/mglB_2

[Genes]
  cheR1 (BLCOC_27010): chemotaxis protein methyltransferase CheR [K00575; EC 2.1.1.80]
  BLCOC_10460: hypothetical protein [K03406]
  BLCOC_27030: hypothetical protein [K03406]
  cheA (BLCOC_27070): two-component system, chemotaxis family, sensor kinase CheA [K03407; EC 2.7.13.3]
  cheC (BLCOC_27040): chemotaxis protein CheC [K03410]
  cheD (BLCOC_27050): chemotaxis protein CheD [K03411; EC 3.5.1.44]
  rssB_3 (BLCOC_13670): two-component system, chemotaxis family, chemotaxis protein CheY [K03413]
  cheY_1 (BLCOC_27020): two-component system, chemotaxis family, chemotaxis protein CheY [K03413]
  alsB (BLCOC_46240): D-allose-binding periplasmic protein [K10439]
  mglB_1 (BLCOC_42910): methyl-galactoside transport system substrate-binding protein [K10540]
  mglB_2 (BLCOC_42970): methyl-galactoside transport system substrate-binding protein [K10540]
